Phytohormone action > signalling peptides > NCRP (non-cysteine-rich-peptide) category > CLE-TDIF-peptide activity
Lonicera japonica, MapMan bin assignment (PLAZA 5.0)

Identifier: 11.10.1.9
Parent bin: Phytohormone action > signalling peptides > NCRP (non-cysteine-rich-peptide) category
Child terms with annotated genes: Phytohormone action > signalling peptides > NCRP (non-cysteine-rich-peptide) category > CLE-TDIF-peptide activity > TDIF-peptide receptor (PXY) (2)

Phytohormone action > signalling peptides > NCRP (non-cysteine-rich-peptide) category > CLE-TDIF-peptide activity > TDIF-peptide receptor (PXY) (2):
Lj8C43T13, Lj1C978T3
